Organism: Amylibacter IMCC11727, genome GCF_029854195.1 (Alphaproteobacteria); 6 of 8 orthologous groups of one pathway present.

- MET3, Sulfate adenylyltransferase small subunit (COG2046; EC 2.7.7.4): QBD29_RS12930 (WP_280098506.1, 689 aa)
- CysC, Adenylylsulfate kinase (COG0529; EC 2.7.1.25): QBD29_RS12930 (WP_280098506.1, 689 aa)
- CysH, Phosphoadenylyl sulfate (PAPS) reductase (COG0175; EC 1.8.4.8): QBD29_RS11750 (WP_280098281.1, 244 aa)
- CysI, Sulfite reductase beta subunit (hemoprotein) (COG0155; EC 1.8.1.2): QBD29_RS11745 (WP_280098280.1, 555 aa)
- CysE, Serine acetyltransferase (COG1045; EC 2.3.1.30): QBD29_RS11985 (WP_280098326.1, 268 aa)
- CysK, Cysteine synthase (COG0031; EC 2.5.1.47): QBD29_RS10920 (WP_280098127.1, 344 aa)
Not found in this genome: CysN (COG2895), CysJ (COG0369)

Pathway or system: Cysteine biosynthesis.
